L-phenylalanine degradation in Penicillium expansum

Class: Amino-acid degradation. Proteins placed by automatic annotation (unreviewed entries).

Sub-pathway: acetoacetate and fumarate from L-phenylalanine
Step 6 of 6: fumarylacetoacetase (EC 3.7.1.2). Genes: PEX2_091980 (A0A0A2ILH5)
  4-fumarylacetoacetate + H2O = acetoacetate + fumarate + H(+) [RHEA:10244]

Not placed at a step:
Other members. Genes: PEX2_081930 (A0A0A2HZC6), PEX2_029390 (A0A0A2JJX0), PEX2_008640 (A0A0A2JSY1), PEX2_091970 (A0A0A2JTR7), PEX2_091950 (A0A0A2KB99)
